Pathway: Arginine and proline metabolism - Corynebacterium suedekumii
KEGG pathway csue00330
Organism: Corynebacterium suedekumii (Prokaryotes > Bacteria > Actinomycetota > Corynebacterium)
The steps and any description are KEGG's general ones. This genome's genes are matched to them by orthology.
Only part of this genome's gene assignments is listed here.
Class: Metabolism > Amino acid metabolism

[Proline biosynthesis, glutamate => proline (module M00015, complete in this genome)]
1) L-Glutamate => L-Glutamyl 5-phosphate. ATP + L-Glutamate <=> ADP + L-Glutamyl 5-phosphate (R00239, EC 2.7.2.11). Catalysed by glutamate 5-kinase: proB (QP029_00160).
2) L-Glutamyl 5-phosphate => L-Glutamate 5-semialdehyde. Reaction R03313.
3) L-Glutamate 5-semialdehyde <=> (S)-1-Pyrroline-5-carboxylate. L-Glutamate 5-semialdehyde <=> (S)-1-Pyrroline-5-carboxylate + H2O (R03314). Non-enzymatic.
4) (S)-1-Pyrroline-5-carboxylate <=> L-Proline. L-Proline + NADP+ <=> (S)-1-Pyrroline-5-carboxylate + NADPH + H+ (R01251, EC 1.5.1.2). Catalysed by pyrroline-5-carboxylate reductase: proC (QP029_05455).

[Further reactions]
  (S)-1-Pyrroline-5-carboxylate <=> L-Proline. L-Proline + NAD+ <=> (S)-1-Pyrroline-5-carboxylate + NADH + H+ (R01248, EC 1.5.1.2). Catalysed by pyrroline-5-carboxylate reductase: proC.
  L-1-Pyrroline-3-hydroxy-5-carboxylate => Hydroxyproline. Hydroxyproline + NAD+ <=> L-1-Pyrroline-3-hydroxy-5-carboxylate + NADH + H+ (R03291, EC 1.5.1.2). Catalysed by pyrroline-5-carboxylate reductase: proC.
  L-1-Pyrroline-3-hydroxy-5-carboxylate => Hydroxyproline. Hydroxyproline + NADP+ <=> L-1-Pyrroline-3-hydroxy-5-carboxylate + NADPH + H+ (R03293, EC 1.5.1.2). Catalysed by pyrroline-5-carboxylate reductase: proC.

[Modules complete in this genome]
  Proline biosynthesis, glutamate => proline (M00015)
